EMBL GEMs Streptomyces yeochonensis CN732: Glycolysis / Gluconeogenesis
Organism: Streptomyces yeochonensis CN732
19 reactions and 31 genes.
The model file names no subsystems; reactions are grouped by the subsystem or pathway that their identifiers have in BiGG, VMH, KEGG or MetaCyc, so a group may be only a fragment of its pathway.

reaction | equation | compartment | EC | gene rule | PMID
ALCD2y: Alcohol dehydrogenase (ethanol, NADP) | Ethanol + NADP+ <-> Acetaldehyde + H+ + NADPH | cytosol | 1.1.1.1, 1.1.1.184, 1.1.1.2 | WP_037915086.1 or WP_051950942.1 | -
ENO: Enolase | D-Glycerate 2-phosphate <-> H2O + Phosphoenolpyruvate | cytosol | 4.2.1.11 | WP_037909082.1 or WP_037910398.1 | -
PYK: Pyruvate kinase | ADP + H+ + Phosphoenolpyruvate -> ATP + Pyruvate | cytosol | 2.7.1.40 | WP_037906044.1 or WP_037906625.1 | -
FBA: Fructose-bisphosphate aldolase | D-Fructose 1,6-bisphosphate <-> Dihydroxyacetone phosphate + Glyceraldehyde 3-phosphate | cytosol | 4.1.2.13 | WP_037908305.1 or WP_037911806.1 or WP_037912823.1 | -
TPI: Triose-phosphate isomerase | Dihydroxyacetone phosphate <-> Glyceraldehyde 3-phosphate | cytosol | 5.3.1.1 | WP_037905977.1 or WP_037905979.1 | -
GAPD: Glyceraldehyde-3-phosphate dehydrogenase | Glyceraldehyde 3-phosphate + NAD+ + Phosphate <-> 3-Phospho-D-glyceroyl phosphate + H+ + NADH | cytosol | 1.2.1.59 | WP_037905982.1 or WP_037911679.1 | -
PGK: Phosphoglycerate kinase | 3-Phospho-D-glycerate + ATP <-> 3-Phospho-D-glyceroyl phosphate + ADP | cytosol | 2.7.2.3 | WP_037905979.1 | -
FBP: Fructose-bisphosphatase | D-Fructose 1,6-bisphosphate + H2O -> D-Fructose 6-phosphate + Phosphate | cytosol | 3.1.3.11 | WP_037912779.1 | -
G6PI3: Glucose 6 phosphate isomerase | Beta D glucose 6 phosphate <-> D-Fructose 6-phosphate | cytosol | 5.3.1.9 | - | -
PGI: Glucose-6-phosphate isomerase | D-Glucose 6-phosphate <-> D-Fructose 6-phosphate | cytosol | 5.3.1.9 | WP_037905967.1 | -
GCCc: Glycine-cleavage complex | NAD+ + Dihydrolipolprotein -> H+ + NADH + Lipoylprotein | cytosol | 1.8.1.4 | WP_037914977.1 and WP_078901870.1 | -
HEX1: Hexokinase (D-glucose:ATP) | ATP + D-Glucose -> ADP + D-Glucose 6-phosphate + H+ | cytosol | 2.7.1.2 | WP_037906160.1 or WP_037908499.1 or WP_037914173.1 or WP_037914830.1 | -
PEPCK_re: PEPCK re | GTP + Oxaloacetate -> CO2 + GDP + Phosphoenolpyruvate | cytosol | 4.1.1.32 | WP_037912740.1 | -
PGM: Phosphoglycerate mutase | D-Glycerate 2-phosphate <-> 3-Phospho-D-glycerate | cytosol | 5.4.2.12 | WP_037906765.1 or WP_037908670.1 or WP_037911984.1 or WP_078901236.1 | -
GLBRAN2: 1,4-alpha-glucan branching enzyme (glycogen -> bglycogen) | Glycogen -> Branching glycogen | cytosol | 2.4.1.18 | WP_078901597.1 | -
GLDBRAN2: Glycogen debranching enzyme (bglycogen -> glycogen) | Branching glycogen -> Glycogen | cytosol | 2.4.1.18 | WP_037909178.1 or WP_078901899.1 | -
GLCP: Glycogen phosphorylase | Glycogen + Phosphate -> D-Glucose 1-phosphate | cytosol | - | WP_037913494.1 | -
GLGC: Glucose-1-phosphate adenylyltransferase | ATP + D-Glucose 1-phosphate + H+ -> ADPglucose + Diphosphate | cytosol | 2.7.7.27 | WP_037909042.1 | -
GLCS1: Glycogen synthase (ADPGlc) | ADPglucose -> ADP + Glycogen + H+ | cytosol | 2.4.1.21 | - | -